Pathway: Novobiocin biosynthesis - Pyrobaculum aerophilum
KEGG pathway pai00401
Organism: Pyrobaculum aerophilum (Prokaryotes > Archaea > Thermoproteota > Pyrobaculum)
The steps and any description are KEGG's general ones. This genome's genes are matched to them by orthology.
Class: Metabolism > Biosynthesis of other secondary metabolites

Reactions:
L-Tyrosine <=> 3-(4-Hydroxyphenyl)pyruvate. L-Tyrosine + 2-Oxoglutarate <=> 3-(4-Hydroxyphenyl)pyruvate + L-Glutamate (R00734, EC 2.6.1.1, 2.6.1.9). Catalysed by aspartate aminotransferase: PAE1964, PAE2251; histidinol-phosphate aminotransferase: PAE0918, PAE0958.
Prephenate => 3-(4-Hydroxyphenyl)pyruvate. Prephenate + NAD+ <=> 3-(4-Hydroxyphenyl)pyruvate + CO2 + NADH + H+ (R01728, EC 1.3.1.12). Catalysed by prephenate dehydrogenase: PAE1941.
